A KEGG organism pathway
Organism: Mastomys coucha (southern multimammate mouse) (Eukaryotes > Animals > Mammals > Rodents)
Derived from the reference map by orthology, which does not show that the pathway is active here.

[Genes]
Ada (116091350): adenosine deaminase [K01488; EC 3.5.4.4]
Cd40 (116091386): tumor necrosis factor receptor superfamily member 5 isoform X1 [K03160]
Cd40lg (116092757): CD40 ligand [K03161]
Ung (116068214): uracil-DNA glycosylase [K03648; EC 3.2.2.27]
Il2rg (116087170): cytokine receptor common subunit gamma isoform X1 [K05070]
Il7r (116083490): interleukin-7 receptor subunit alpha [K05072]
Tnfrsf13b (116078412): tumor necrosis factor receptor superfamily member 13B [K05150]
Tnfrsf13c (116081618): tumor necrosis factor receptor superfamily member 13C isoform X1 [K05151]
Tap1 (116074432): antigen peptide transporter 1 [K05653; EC 7.4.2.14]
Tap2 (116075049): antigen peptide transporter 2 [K05654; EC 7.4.2.14]
Lck (116096709): tyrosine-protein kinase Lck isoform X1 [K05856; EC 2.7.10.2]
Cd3d (116072408): T-cell surface glycoprotein CD3 delta chain isoform X1 [K06450]
Cd3e (116073337): T-cell surface glycoprotein CD3 epsilon chain [K06451]
Cd4 (116099586): T-cell surface glycoprotein CD4 [K06454]
Cd8a (116098178): T-cell surface glycoprotein CD8 alpha chain [K06458]
Cd8b (116099056): T-cell surface glycoprotein CD8 beta chain [K06459]
Cd19 (116102950): B-lymphocyte antigen CD19 isoform X1 [K06465]
Ptprc (116100060): receptor-type tyrosine-protein phosphatase C isoform X1 [K06478; EC 3.1.3.48]
Cd79a (116101829): B-cell antigen receptor complex-associated protein alpha chain [K06506]
Igll5 (116086309): immunoglobulin lambda-like polypeptide 5 isoform X1 [K06554]
Icos (116088495): inducible T-cell costimulator isoform X1 [K06713]
Ikbkg (116086280): NF-kappa-B essential modulator isoform X1 [K07210]
116088313: tyrosine-protein kinase ZAP-70 [K07360; EC 2.7.10.2]
Btk (116088560): tyrosine-protein kinase BTK [K07370; EC 2.7.10.2]
Blnk (116103823): B-cell linker protein [K07371]
Ciita (116085035): MHC class II transactivator isoform X1 [K08060; EC 2.7.11.1]
Rfx5 (116093381): DNA-binding protein RFX5 isoform X1 [K08061]
Rfxank (116069447): DNA-binding protein RFXANK isoform X1 [K08062]
Rfxap (116092874): regulatory factor X-associated protein [K08063]
Aire (116074294): autoimmune regulator isoform X1 [K10603]
Rag1 (116092256): V(D)J recombination-activating protein 1 [K10628; EC 2.3.2.27]
Dclre1c (116082664): LOW QUALITY PROTEIN: protein artemis [K10887; EC 3.1.-.-]
Rag2 (116090548): V(D)J recombination-activating protein 2 [K10988]
Aicda (116098317): single-stranded DNA cytosine deaminase [K10989; EC 3.5.4.38]
Jak3 (116069528): tyrosine-protein kinase JAK3 [K11218; EC 2.7.10.2]
Orai1 (116068382): calcium release-activated calcium channel protein 1 isoform X1 [K16056]

This pathway is Primary immunodeficiency - Mastomys coucha (southern multimammate mouse).
KEGG pathway mcoc05340
Class: Human Diseases > Immune disease
